# Protein modification > glycosylation > N-linked glycosylation

Organism: Quercus lobata
Source: MapMan bin assignment (PLAZA 5.0)

Protein modification > glycosylation > N-linked glycosylation > dolichol-phosphate biosynthesis (6):
- LOC115966277 (dehydrodolichyl diphosphate synthase complex subunit NUS1-like)
- LOC115967897 (dehydrodolichyl diphosphate synthase complex subunit NUS1-like)
- LOC115969494 (3-oxo-5-alpha-steroid 4-dehydrogenase family protein)
- LOC115980838 (phosphatidate cytidylyltransferase family protein)
- QL01p038080
- QL07p035793

Protein modification > glycosylation > N-linked glycosylation > DPMS dolichol-phosphate-mannose synthase complex (4):
DPMS1 QL12p001301 LOC115959055 LOC115977415

Protein modification > glycosylation > N-linked glycosylation > dolichol-phosphate-glucose synthase (ALG5) (1):
LOC115954513

Protein modification > glycosylation > N-linked glycosylation > dolichol-phosphate-linked oligosaccharide precursor assembly (18):
LOC115980069 LOC115954783 QL07p009230 QL04p076605 ALG12 LOC115984362 LOC115960834 QL05p059782 LOC115977462 GPT QL07p009462 LOC115995298 QL11p021821 QL12p027136 LEW3 LOC115970508 LOC115949589 EBS3

Protein modification > glycosylation > N-linked glycosylation > oligosaccharyl transferase (OST) complex (11):
QL09p039591, QL02p015403, ATDAD1, QL02p015375, QL11p042537, STT3A, LOC115957314, QL08p007617, STT3B, LOC115993036, QL10p045362

Protein modification > glycosylation > N-linked glycosylation > complex N-glycan maturation (13):
FUT13 GALT1 GMII LOC115968668 LOC115982239 LOC115987416 MNS1 PSL4 QL04p097747 QL08p008529 QL11p056319 QL11p056323 RSW3

Protein modification > glycosylation > N-linked glycosylation > paucimannosidic N-glycan formation (9):
- LOC115987251 (beta-hexosaminidase 2-like)
- LOC115989039 (beta-hexosaminidase 2-like)
- QL01p001215
- QL01p051842
- QL01p051860
- QL04p000610
- QL04p002107
- QL04p002203
- QL08p058007

Identifier: 18.1.1
Parent bin: Protein modification > glycosylation
Child terms with annotated genes: Protein modification > glycosylation > N-linked glycosylation > dolichol-phosphate biosynthesis (6); Protein modification > glycosylation > N-linked glycosylation > DPMS dolichol-phosphate-mannose synthase complex (4); Protein modification > glycosylation > N-linked glycosylation > dolichol-phosphate-glucose synthase (ALG5) (1); Protein modification > glycosylation > N-linked glycosylation > dolichol-phosphate-linked oligosaccharide precursor assembly (18); Protein modification > glycosylation > N-linked glycosylation > oligosaccharyl transferase (OST) complex (11); Protein modification > glycosylation > N-linked glycosylation > complex N-glycan maturation (13); Protein modification > glycosylation > N-linked glycosylation > paucimannosidic N-glycan formation (9)
